A KEGG organism pathway
Organism: Brachybacterium kimchii (Prokaryotes > Bacteria > Actinomycetota > Brachybacterium)
Derived from the reference map by orthology, which does not show that the pathway is active here.

## Reactions
* Dolichyl phosphate D-mannose + [Protein]-L-serine <=> Dolichyl phosphate + G13027 (R07620, EC 2.4.1.109). Catalysed by dolichyl-phosphate-mannose-protein mannosyltransferase: M4486_07065.

The pathway described above: Other types of O-glycan biosynthesis - Brachybacterium kimchii
KEGG pathway bki00514
Class: Metabolism > Glycan biosynthesis and metabolism
